Cytoskeleton in muscle cells - Saccharopolyspora erythraea
KEGG pathway sen04820
Organism: Saccharopolyspora erythraea (Prokaryotes > Bacteria > Actinomycetota > Saccharopolyspora)
Projected from a reference pathway through KEGG orthologs, so not all of it need apply to this organism.
Class: Cellular Processes > Cell motility

## Genes
* SACE_1344: PE-PGRS family protein [K19720]
* eno (SACE_0838): phosphopyruvate hydratase [K01689; EC 4.2.1.11]
